Organism: Marchantia polymorpha
Source: MapMan bin assignment (PLAZA 5.0)

Genes assigned to this bin (1):
- Mapoly0026s0076

MapMan bin: Lipid metabolism > lipid degradation > sphingolipid degradation > ceramidase activities > alkaline ceramidase (ACER)
Identifier: 5.7.5.2.2
Parent bin: Lipid metabolism > lipid degradation > sphingolipid degradation > ceramidase activities
